Pathway: Glycine, serine and threonine metabolism - Staphylococcus warneri
KEGG pathway swa00260
Organism: Staphylococcus warneri (Prokaryotes > Bacteria > Bacilli > Staphylococcus)
The steps and any description are KEGG's general ones. This genome's genes are matched to them by orthology.
Class: Metabolism > Amino acid metabolism

Threonine biosynthesis, aspartate => homoserine => threonine (module M00018, complete in this genome)
(1) L-Aspartate => 4-Phospho-L-aspartate. ATP + L-Aspartate <=> ADP + 4-Phospho-L-aspartate (R00480, EC 2.7.2.4). Catalysed by aspartate kinase: A284_06680, A284_06995.
(2) 4-Phospho-L-aspartate => L-Aspartate 4-semialdehyde. L-Aspartate 4-semialdehyde + Orthophosphate + NADP+ <=> 4-Phospho-L-aspartate + NADPH + H+ (R02291, EC 1.2.1.11). Catalysed by aspartate-semialdehyde dehydrogenase: A284_06675.
(3) L-Aspartate 4-semialdehyde <=> L-Homoserine. L-Homoserine + NAD+ <=> L-Aspartate 4-semialdehyde + NADH + H+ (R01773, EC 1.1.1.3). Catalysed by homoserine dehydrogenase: A284_06990. Alternatively: L-Homoserine + NADP+ <=> L-Aspartate 4-semialdehyde + NADPH + H+ (R01775, EC 1.1.1.3). Catalysed by homoserine dehydrogenase: A284_06990.
(4) L-Homoserine => O-Phospho-L-homoserine. ATP + L-Homoserine <=> ADP + O-Phospho-L-homoserine (R01771, EC 2.7.1.39). Catalysed by homoserine kinase: A284_06980.
(5) O-Phospho-L-homoserine => L-Threonine. O-Phospho-L-homoserine + H2O <=> L-Threonine + Orthophosphate (R01466, EC 4.2.3.1). Catalysed by threonine synthase: A284_06985.

Betaine biosynthesis, choline => betaine (module M00555, complete in this genome)
(1) Choline => Betaine aldehyde. Choline + Acceptor <=> Betaine aldehyde + Reduced acceptor (R01025, EC 1.1.99.1). Catalysed by choline dehydrogenase: A284_01380.
(2) Betaine aldehyde => Betaine. Betaine aldehyde + NAD+ + H2O <=> Betaine + NADH + 2 H+ (R02565, EC 1.2.1.8). Catalysed by betaine-aldehyde dehydrogenase: A284_01375. Alternatively: Betaine aldehyde + NADP+ + H2O <=> Betaine + NADPH + 2 H+ (R02566, EC 1.2.1.8). Catalysed by betaine-aldehyde dehydrogenase: A284_01375.

Glycine cleavage system (module M00621, complete in this genome)
(1) Glycine + Lipoylprotein <=> [Protein]-S8-aminomethyldihydrolipoyllysine + CO2 (R03425, EC 1.4.4.2). Catalysed by glycine cleavage system P protein (glycine dehydrogenase) subunit 1: A284_06035; glycine cleavage system P protein (glycine dehydrogenase) subunit 2: A284_06040.
(2) [Protein]-S8-aminomethyldihydrolipoyllysine + Tetrahydrofolate <=> Dihydrolipoylprotein + 5,10-Methylenetetrahydrofolate + Ammonia (R04125, EC 2.1.2.10). Catalysed by glycine cleavage system T protein (aminomethyltransferase): gcvT (A284_06030).
(3) Dihydrolipoylprotein => Lipoylprotein. Dihydrolipoylprotein + NAD+ <=> Lipoylprotein + NADH + H+ (R03815, EC 1.8.1.4). Catalysed by dihydrolipoyl dehydrogenase: A284_02065, A284_06140, A284_08350.
(4) From the substrate of step 2: Glycine + Tetrahydrofolate => Ammonia + 5,10-Methylenetetrahydrofolate. Glycine + Tetrahydrofolate + NAD+ <=> 5,10-Methylenetetrahydrofolate + Ammonia + CO2 + NADH + H+ (R01221, EC 1.4.1.27). Catalysed by glycine cleavage system P protein (glycine dehydrogenase) subunit 1: A284_06035; glycine cleavage system P protein (glycine dehydrogenase) subunit 2: A284_06040; dihydrolipoyl dehydrogenase: A284_02065, A284_06140, A284_08350; glycine cleavage system T protein (aminomethyltransferase): gcvT; glycine cleavage system H protein: A284_09210.

Further reactions
Glycine <=> L-Serine. 5,10-Methylenetetrahydrofolate + Glycine + H2O <=> Tetrahydrofolate + L-Serine (R00945, EC 2.1.2.1). Catalysed by glycine hydroxymethyltransferase: glyA (A284_03900).
L-Serine => Pyruvate. L-Serine <=> Pyruvate + Ammonia (R00220, EC 4.3.1.17, 4.3.1.19). Catalysed by L-serine dehydratase: A284_01850, A284_01855; threonine dehydratase: A284_04135.
3-Phospho-D-glycerate <=> 3-Phosphonooxypyruvate. 3-Phospho-D-glycerate + NAD+ <=> 3-Phosphonooxypyruvate + NADH + H+ (R01513, EC 1.1.1.95). Catalysed by D-3-phosphoglycerate dehydrogenase / 2-oxoglutarate reductase: A284_05180.
L-Cystathionine <=> L-Cysteine. L-Cystathionine + H2O <=> L-Cysteine + Ammonia + 2-Oxobutanoate (R01001, EC 4.4.1.1). Catalysed by cystathionine gamma-lyase / homocysteine desulfhydrase: A284_11085.
L-Threonine <=> Glycine. L-Threonine <=> Glycine + Acetaldehyde (R00751, EC 4.1.2.48). Catalysed by threonine aldolase: A284_07055.
Glycine <=> L-2-Amino-3-oxobutanoic acid. Acetyl-CoA + Glycine <=> CoA + L-2-Amino-3-oxobutanoic acid (R00371, EC 2.3.1.29). Catalysed by glycine C-acetyltransferase: A284_10590.
Glycine <=> L-Allothreonine. L-Allothreonine <=> Glycine + Acetaldehyde (R06171, EC 4.1.2.48). Catalysed by threonine aldolase: A284_07055.
L-Threonine => 2-Oxobutanoate. L-Threonine <=> 2-Oxobutanoate + Ammonia (R00996, EC 4.3.1.19). Catalysed by threonine dehydratase: A284_04135.
L-Serine => L-Tryptophan. L-Serine + Indoleglycerol phosphate <=> L-Tryptophan + D-Glyceraldehyde 3-phosphate + H2O (R02722, EC 4.2.1.20). Catalysed by tryptophan synthase alpha chain: trpA (A284_06770); tryptophan synthase beta chain: A284_06775.
D-Glycerate => 2-Phospho-D-glycerate. D-Glycerate + ATP <=> 2-Phospho-D-glycerate + ADP (R08572, EC 2.7.1.165). Catalysed by glycerate 2-kinase: A284_02335, A284_09600.
2-Phospho-D-glycerate <=> 3-Phospho-D-glycerate (R01518, EC 5.4.2.11, 5.4.2.12). Catalysed by 2,3-bisphosphoglycerate-dependent phosphoglycerate mutase: gpmA (A284_02360), A284_11250; 2,3-bisphosphoglycerate-independent phosphoglycerate mutase: A284_09425.

Modules complete in this genome
Threonine biosynthesis, aspartate => homoserine => threonine (M00018)
Betaine biosynthesis, choline => betaine (M00555)
Glycine cleavage system (M00621)
